Pathway: Viral life cycle - HIV-1 - Streptomonospora nanhaiensis
KEGG pathway snah03250
Organism: Streptomonospora nanhaiensis (Prokaryotes > Bacteria > Actinomycetota > Streptomonospora)
Projected from a reference pathway through KEGG orthologs, so not all of it need apply to this organism.
Class: Genetic Information Processing > Information processing in viruses

Genes
OUQ99_00345: peptidylprolyl isomerase [K03767; EC 5.2.1.8]
OUQ99_05170: peptidylprolyl isomerase [K03767; EC 5.2.1.8]
